Organism: Pseudohoeflea suaedae. Proteins placed by automatic annotation (unreviewed entries).

Member: 4-hydroxybenzoate polyprenyltransferase (EC 2.5.1.39). Genes: ubiA (E2A64_05985, A0A4R5PNN2)
  all-trans-octaprenyl diphosphate + 4-hydroxybenzoate = 4-hydroxy-3-(all-trans-octaprenyl)benzoate + diphosphate [RHEA:27782]
Member: 2-methoxy-6-polyprenyl-1,4-benzoquinol methylase (EC 2.1.1.201); demethylmenaquinone methyltransferase (EC 2.1.1.163). Genes: ubiE (E2A64_02615, A0A4R5PMC5)
  a 2-methoxy-6-(all-trans-polyprenyl)benzene-1,4-diol + S-adenosyl-L-methionine = a 5-methoxy-2-methyl-3-(all-trans-polyprenyl)benzene-1,4-diol + S-adenosyl-L-homocysteine + H(+) [RHEA:28286]
  a 2-demethylmenaquinol + S-adenosyl-L-methionine = a menaquinol + S-adenosyl-L-homocysteine + H(+) [RHEA:42640]
Member: 3-demethylubiquinol 3-O-methyltransferase (EC 2.1.1.64); 2-polyprenyl-6-hydroxyphenol methylase (EC 2.1.1.222). Genes: ubiG (E2A64_14100, A0A4R5PJ47)
  a 3-demethylubiquinol + S-adenosyl-L-methionine = a ubiquinol + S-adenosyl-L-homocysteine + H(+) [RHEA:44380]
  a 3-(all-trans-polyprenyl)benzene-1,2-diol + S-adenosyl-L-methionine = a 2-methoxy-6-(all-trans-polyprenyl)phenol + S-adenosyl-L-homocysteine + H(+) [RHEA:31411]
Other members. Genes: ubiB (E2A64_02620, A0A4R5PM38), E2A64_01065 (A0A4R5PQH1), E2A64_09880 (A0A4R5PRN2)

Pathway: ubiquinone biosynthesis (cofactor biosynthesis) in Pseudohoeflea suaedae.
